Clusters of the STRING functional association network
Organism: Cynara cardunculus var. scolymus
Each line gives the genes, then the name.

Ccrd_024000, Ccrd_026734, Ccrd_008990, Ccrd_008357, Ccrd_003521, Ccrd_002563, Ccrd_023171, Ccrd_021529, Ccrd_018106, Ccrd_017664, Ccrd_017628, Ccrd_017179, Ccrd_016523, Ccrd_016053, Ccrd_014960, Ccrd_014322, Ccrd_011611, Ccrd_011295, Ccrd_010760, Ccrd_010589, Ccrd_009381, Ccrd_009096, Ccrd_009013, Ccrd_001649, Ccrd_001648, Ccrd_001529, Ccrd_000103, Ccrd_022514, Ccrd_021730, Ccrd_019359, Ccrd_017747 -> Mixed, incl. BTB/POZ domain-containing protein AtSIBP1-like, and MATH/TRAF domain
Ccrd_024000, Ccrd_026734, Ccrd_008990, Ccrd_008357, Ccrd_003521, Ccrd_002563, Ccrd_021529, Ccrd_017664, Ccrd_017179, Ccrd_016523, Ccrd_016053, Ccrd_014960, Ccrd_014322, Ccrd_011611, Ccrd_011295, Ccrd_010760, Ccrd_009096, Ccrd_009013, Ccrd_001649, Ccrd_001648, Ccrd_001529, Ccrd_000103, Ccrd_022514, Ccrd_019359, Ccrd_017747 -> Mixed, incl. BTB/POZ domain-containing protein AtSIBP1-like, and Alanine transport
Ccrd_024000, Ccrd_026734, Ccrd_008990, Ccrd_008357, Ccrd_003521, Ccrd_002563, Ccrd_021529, Ccrd_017664, Ccrd_016523, Ccrd_014960, Ccrd_014322, Ccrd_011611, Ccrd_011295, Ccrd_009013, Ccrd_001529, Ccrd_022514, Ccrd_019359, Ccrd_017747 -> Mixed, incl. BTB/POZ domain-containing protein AtSIBP1-like, and U6 snRNA-associated Sm-like protein LSm2
Ccrd_008990, Ccrd_008357, Ccrd_014960, Ccrd_011295, Ccrd_022514, Ccrd_019359 -> BTB/POZ domain-containing protein AtSIBP1-like, and RING-H2 finger protein ATL20-22-like
Ccrd_003521, Ccrd_002563, Ccrd_021529, Ccrd_014322, Ccrd_011611, Ccrd_017747 -> Mixed, incl. U6 snRNA-associated Sm-like protein LSm2, and Zinc finger protein WIP
Ccrd_023171, Ccrd_018106, Ccrd_017628, Ccrd_010589, Ccrd_009381, Ccrd_021730 -> Mixed, incl. Cysteine oxygenase/2-aminoethanethiol dioxygenase, and E3 ubiquitin-protein ligase BOI-like
Ccrd_003615, Ccrd_017753, Ccrd_009188, Ccrd_007309, Ccrd_000667 -> Kelch, and Zinc finger protein WIP
Ccrd_024899, Ccrd_008050, Ccrd_007734, Ccrd_004794, Ccrd_002557, Ccrd_001251, Ccrd_023281, Ccrd_021943, Ccrd_021235, Ccrd_018480, Ccrd_017752, Ccrd_017430, Ccrd_012811, Ccrd_010564, Ccrd_009897, Ccrd_009700, Ccrd_015219, Ccrd_014938, Ccrd_003518, Ccrd_001211 -> Mixed, incl. Beta-glucuronidase activity, and Glycoside hydrolase, family 5
Ccrd_024899, Ccrd_007734, Ccrd_004794, Ccrd_002557, Ccrd_001251, Ccrd_021943, Ccrd_021235, Ccrd_017430, Ccrd_012811, Ccrd_009897, Ccrd_014938 -> Beta-glucuronidase activity, and Glycoside hydrolase, family 5
Ccrd_007734, Ccrd_002557, Ccrd_021943, Ccrd_012811, Ccrd_014938 -> Beta-glucuronidase activity, and Cellulase (glycosyl hydrolase family 5)
Ccrd_008050, Ccrd_018480, Ccrd_010564, Ccrd_009700, Ccrd_001211 -> Mpv17 / PMP22 family , and Cellulase (glycosyl hydrolase family 5)
Ccrd_024279, Ccrd_025864, Ccrd_008680, Ccrd_008226, Ccrd_007936, Ccrd_006820, Ccrd_006730, Ccrd_004923, Ccrd_004167, Ccrd_004425, Ccrd_003432, Ccrd_003052, Ccrd_002478, Ccrd_002472, Ccrd_001517, Ccrd_000752, Ccrd_000651, Ccrd_000269, Ccrd_023443, Ccrd_023395, Ccrd_022720, Ccrd_022498, Ccrd_021957, Ccrd_020577, Ccrd_016758, Ccrd_016650, Ccrd_015379, Ccrd_015211, Ccrd_015063, Ccrd_015011, Ccrd_014584, Ccrd_012922, Ccrd_012625, Ccrd_012030, Ccrd_011325, Ccrd_009768, Ccrd_009450, Ccrd_026752, Ccrd_008915, Ccrd_007928, Ccrd_006852, Ccrd_002482, Ccrd_001319, Ccrd_023729, Ccrd_022665, Ccrd_018226, Ccrd_015626, Ccrd_015297, Ccrd_015075, Ccrd_009440, Ccrd_024280, Ccrd_006086, Ccrd_005005, Ccrd_023399, Ccrd_011497, Ccrd_009816 -> Glycerophospholipid metabolism
Ccrd_024279, Ccrd_008680, Ccrd_008226, Ccrd_006820, Ccrd_006730, Ccrd_004923, Ccrd_004167, Ccrd_004425, Ccrd_002472, Ccrd_001517, Ccrd_000752, Ccrd_000269, Ccrd_023443, Ccrd_023395, Ccrd_022720, Ccrd_022498, Ccrd_021957, Ccrd_020577, Ccrd_015211, Ccrd_015063, Ccrd_015011, Ccrd_012922, Ccrd_012625, Ccrd_009450, Ccrd_026752, Ccrd_007928, Ccrd_002482, Ccrd_001319, Ccrd_022665, Ccrd_018226, Ccrd_015626, Ccrd_015075, Ccrd_009440, Ccrd_024280, Ccrd_006086, Ccrd_005005, Ccrd_023399, Ccrd_009816 -> Ether lipid metabolism, and Glycerolipid metabolism
Ccrd_024279, Ccrd_008680, Ccrd_008226, Ccrd_006820, Ccrd_006730, Ccrd_004923, Ccrd_004167, Ccrd_004425, Ccrd_000752, Ccrd_023395, Ccrd_022720, Ccrd_021957, Ccrd_026752, Ccrd_007928, Ccrd_002482, Ccrd_015626, Ccrd_015075, Ccrd_009440, Ccrd_024280, Ccrd_006086, Ccrd_005005 -> Ether lipid metabolism
Ccrd_008226, Ccrd_004425, Ccrd_000752, Ccrd_022720, Ccrd_021957, Ccrd_007928, Ccrd_002482, Ccrd_009440, Ccrd_024280, Ccrd_005005 -> Ether lipid metabolism
Ccrd_000752, Ccrd_022720, Ccrd_021957, Ccrd_002482, Ccrd_009440 -> Ether lipid metabolism
Ccrd_024279, Ccrd_008680, Ccrd_006730, Ccrd_023395, Ccrd_026752, Ccrd_015075, Ccrd_006086 -> 1-acylglycerophosphoserine O-acyltransferase activity, and Phosphatidylserine 1-acylhydrolase activity
Ccrd_001517, Ccrd_000269, Ccrd_023443, Ccrd_022498, Ccrd_020577, Ccrd_015211, Ccrd_015011, Ccrd_012922, Ccrd_009450, Ccrd_001319, Ccrd_022665, Ccrd_018226, Ccrd_009816 -> Mixed, incl. Diacylglycerol kinase, and Lipin, N-terminal
Ccrd_000269, Ccrd_023443, Ccrd_020577, Ccrd_015011, Ccrd_012922, Ccrd_018226 -> Mixed, incl. Lipin, N-terminal, and Diacylglycerol acyltransferase
Ccrd_022498, Ccrd_015211, Ccrd_001319, Ccrd_022665, Ccrd_009816 -> Diacylglycerol kinase
Ccrd_025864, Ccrd_003432, Ccrd_003052, Ccrd_000651, Ccrd_016758, Ccrd_016650, Ccrd_015379, Ccrd_014584, Ccrd_012030, Ccrd_011325, Ccrd_009768, Ccrd_008915, Ccrd_006852, Ccrd_023729 -> Haloacid dehalogenase-like hydrolase, and Alditol phosphate metabolic process
Ccrd_025864, Ccrd_003052, Ccrd_016650, Ccrd_015379, Ccrd_014584 -> glycerol-3-phosphate dehydrogenase complex, and Cyclic-nucleotide phosphodiesterase activity
Ccrd_000651, Ccrd_012030, Ccrd_011325, Ccrd_009768, Ccrd_023729 -> Carbohydrate kinase, FGGY, and glycerol-3-phosphate O-acyltransferase activity
Ccrd_008850, Ccrd_008000, Ccrd_006685, Ccrd_006163, Ccrd_005830, Ccrd_005128, Ccrd_004890, Ccrd_005030, Ccrd_004891, Ccrd_004704, Ccrd_004369, Ccrd_003962, Ccrd_003434, Ccrd_003208, Ccrd_002915, Ccrd_000947, Ccrd_023850, Ccrd_023746, Ccrd_023070, Ccrd_021391, Ccrd_020558, Ccrd_020449, Ccrd_012626, Ccrd_012349, Ccrd_012318, Ccrd_011837, Ccrd_011915, Ccrd_010251, Ccrd_009294, Ccrd_008264, Ccrd_007140, Ccrd_006745, Ccrd_003942, Ccrd_000920, Ccrd_023755, Ccrd_023747, Ccrd_023753, Ccrd_023754, Ccrd_018182, Ccrd_017658, Ccrd_012203, Ccrd_010992, Ccrd_009963, Ccrd_006902, Ccrd_005074, Ccrd_004093, Ccrd_023744, Ccrd_019994, Ccrd_012184 -> Mixed, incl. Fatty acyl-CoA biosynthesis, and Acylglycerol O-acyltransferase activity
Ccrd_006163, Ccrd_005830, Ccrd_005030, Ccrd_004891, Ccrd_003962, Ccrd_003434, Ccrd_002915, Ccrd_023850, Ccrd_021391, Ccrd_020558, Ccrd_020449, Ccrd_012318, Ccrd_011837, Ccrd_011915, Ccrd_009294, Ccrd_007140, Ccrd_006745, Ccrd_003942, Ccrd_000920, Ccrd_018182, Ccrd_017658, Ccrd_009963, Ccrd_006902, Ccrd_004093, Ccrd_019994, Ccrd_012184 -> Mixed, incl. Phospholipid:diacylglycerol acyltransferase activity, and Palmitoyl-[acyl-carrier-protein] hydrolase activity
Ccrd_006288, Ccrd_004333, Ccrd_011971, Ccrd_010909, Ccrd_026514 -> Mixed, incl. Ribosome biogenesis protein Rpf2, and Endonucleolytic cleavage in ITS1 to separate SSU-rRNA from 5.8S rRNA and LSU-rRNA from tricistronic rRNA transcript (SSU-rRNA, 5.8S rRNA, LSU-rRNA)
Ccrd_006163, Ccrd_005030, Ccrd_004891, Ccrd_003434, Ccrd_002915, Ccrd_021391, Ccrd_020449, Ccrd_012318, Ccrd_011837, Ccrd_009294, Ccrd_007140, Ccrd_006745, Ccrd_003942, Ccrd_000920, Ccrd_018182, Ccrd_009963, Ccrd_006902, Ccrd_004093, Ccrd_019994, Ccrd_012184 -> Mixed, incl. Palmitoyl-[acyl-carrier-protein] hydrolase activity, and Long-chain fatty acid-CoA ligase activity
Ccrd_006163, Ccrd_005030, Ccrd_004891, Ccrd_003434, Ccrd_012318, Ccrd_009294, Ccrd_007140, Ccrd_018182, Ccrd_004093, Ccrd_012184 -> Mixed, incl. Phospholipid:diacylglycerol acyltransferase activity, and Palmitoyl-[acyl-carrier-protein] hydrolase activity
Ccrd_006163, Ccrd_003434, Ccrd_009294, Ccrd_004093, Ccrd_012184 -> Very long-chain fatty acid-CoA ligase activity, and Palmitoyl-[acyl-carrier-protein] hydrolase activity
Ccrd_005030, Ccrd_004891, Ccrd_012318, Ccrd_007140, Ccrd_018182 -> Phospholipid:diacylglycerol acyltransferase activity, and DNA polymerase alpha/epsilon subunit B
Ccrd_021391, Ccrd_020449, Ccrd_009963, Ccrd_006902, Ccrd_019994 -> Acyl-ATP thioesterase, and Long-chain fatty acid CoA synthetase, eukaryotic
Ccrd_005830, Ccrd_003962, Ccrd_023850, Ccrd_020558, Ccrd_017658 -> Sterol O-acyltransferase, ACAT/DAG/ARE types, and Diacylglycerol acyltransferase
Ccrd_008850, Ccrd_008000, Ccrd_005128, Ccrd_004890, Ccrd_004369, Ccrd_003208, Ccrd_000947, Ccrd_023746, Ccrd_023070, Ccrd_012626, Ccrd_012349, Ccrd_010251, Ccrd_008264, Ccrd_023755, Ccrd_023747, Ccrd_023753, Ccrd_023754, Ccrd_012203, Ccrd_010992, Ccrd_005074, Ccrd_023744 -> Mixed, incl. Acyl-CoA desaturase, and Lysophosphatidic acid acyltransferase activity
Ccrd_008850, Ccrd_008000, Ccrd_005128, Ccrd_004369, Ccrd_003208, Ccrd_000947, Ccrd_023746, Ccrd_023070, Ccrd_012626, Ccrd_012349, Ccrd_010251, Ccrd_023755, Ccrd_023753, Ccrd_023754, Ccrd_012203, Ccrd_010992 -> Mixed, incl. Lysophosphatidic acid acyltransferase activity, and Acyl-CoA desaturase
Ccrd_008850, Ccrd_008000, Ccrd_005128, Ccrd_004369, Ccrd_000947, Ccrd_023070, Ccrd_012626, Ccrd_012349, Ccrd_010251, Ccrd_012203, Ccrd_010992 -> Mixed, incl. Lysophosphatidic acid acyltransferase activity, and Long-chain fatty acid CoA synthetase, eukaryotic
Ccrd_008850, Ccrd_004369, Ccrd_023070, Ccrd_010251, Ccrd_010992 -> Mixed, incl. Free fatty acids regulate insulin secretion, and Plasmalogen synthase activity
Ccrd_025731, Ccrd_025261, Ccrd_008170, Ccrd_005832, Ccrd_005833, Ccrd_004332, Ccrd_003131, Ccrd_002894, Ccrd_001679, Ccrd_023511, Ccrd_022500, Ccrd_022175, Ccrd_021466, Ccrd_020432, Ccrd_020162, Ccrd_020012, Ccrd_019909, Ccrd_016694, Ccrd_016469, Ccrd_016428, Ccrd_016275, Ccrd_015624, Ccrd_014207, Ccrd_013463, Ccrd_013183, Ccrd_012199, Ccrd_011993, Ccrd_011854, Ccrd_011276, Ccrd_010631, Ccrd_026634, Ccrd_008905, Ccrd_007715, Ccrd_005700, Ccrd_001012, Ccrd_023001, Ccrd_021464, Ccrd_020651, Ccrd_019437, Ccrd_025990, Ccrd_020269 -> Mixed, incl. Phosphatidylethanolamine metabolic process, and acetyl-CoA carboxylase complex
Ccrd_025731, Ccrd_005832, Ccrd_005833, Ccrd_001679, Ccrd_023511, Ccrd_020012, Ccrd_019909, Ccrd_016694, Ccrd_016428, Ccrd_016275, Ccrd_012199, Ccrd_011854, Ccrd_011276, Ccrd_010631, Ccrd_026634, Ccrd_005700, Ccrd_001012, Ccrd_023001, Ccrd_020651, Ccrd_019437 -> Mixed, incl. CDP-alcohol phosphatidyltransferase activity, and Acyl chain remodeling of CL
Ccrd_023511, Ccrd_020012, Ccrd_019909, Ccrd_016694, Ccrd_016428, Ccrd_012199, Ccrd_011854, Ccrd_011276, Ccrd_010631, Ccrd_026634, Ccrd_001012, Ccrd_020651, Ccrd_019437 -> Mixed, incl. CDP-alcohol phosphatidyltransferase activity, and Phosphatidate cytidylyltransferase activity
Ccrd_020012, Ccrd_016694, Ccrd_011854, Ccrd_001012, Ccrd_020651 -> Acyl chain remodelling of PG, and Cytidylyltransferase family
